Organism: Candidatus Pantoea deserta. Proteins placed by automatic annotation (unreviewed entries).

Sub-pathway: L-leucine from 3-methyl-2-oxobutanoate
Step 1 of 4: 2-isopropylmalate synthase (EC 2.3.3.13). Genes: leuA (BBB56_19525, A0A3N4P9C1), leuA (BBB56_00600, A0A3N4PD92)
  3-methyl-2-oxobutanoate + acetyl-CoA + H2O = (2S)-2-isopropylmalate + CoA + H(+) [RHEA:21524]
Step 2 of 4: 3-isopropylmalate dehydratase (EC 4.2.1.33). Genes: leuD (BBB56_00615, A0A3N4P6W2), leuC (BBB56_00610, A0A3N4PHV0)
  (2R,3S)-3-isopropylmalate = (2S)-2-isopropylmalate [RHEA:32287]
Step 3 of 4: 3-isopropylmalate dehydrogenase (EC 1.1.1.85). Genes: leuB (BBB56_00605, A0A3N4PKX6)
  (2R,3S)-3-isopropylmalate + NAD(+) = 4-methyl-2-oxopentanoate + CO2 + NADH [RHEA:32271]
Step 4 of 4: branched-chain-amino-acid transaminase (EC 2.6.1.42). Genes: ilvE (BBB56_09815, A0A3N4P051)
  L-leucine + 2-oxoglutarate = 4-methyl-2-oxopentanoate + L-glutamate [RHEA:18321]
  L-valine + 2-oxoglutarate = 3-methyl-2-oxobutanoate + L-glutamate [RHEA:24813]
  L-isoleucine + 2-oxoglutarate = (S)-3-methyl-2-oxopentanoate + L-glutamate [RHEA:24801]

Pathway: L-leucine biosynthesis (amino-acid biosynthesis) in Candidatus Pantoea deserta.
